Pathway: Carbon fixation pathways in prokaryotes - Photorhabdus asymbiotica
KEGG pathway pay00720
Organism: Photorhabdus asymbiotica (Prokaryotes > Bacteria > Enterobacteria > Photorhabdus)
Genes are placed on KEGG's reference pathway by orthology. The organism may not use every step.
Class: Metabolism > Energy metabolism

## Phosphate acetyltransferase-acetate kinase pathway, acetyl-CoA => acetate (module M00579, complete in this genome)
1) Acetyl-CoA <=> Acetyl phosphate. Acetyl-CoA + Orthophosphate <=> CoA + Acetyl phosphate (R00230, EC 2.3.1.8). Catalysed by phosphate acetyltransferase: pta (PAU_01512).
2) Acetyl phosphate <=> Acetate. ATP + Acetate <=> ADP + Acetyl phosphate (R00315, EC 2.7.2.1). Catalysed by acetate kinase: ackA (PAU_01513).

## Reductive citrate cycle (Arnon-Buchanan cycle) (module M00173, partly present)
1) Acetyl-CoA => Pyruvate. Reaction R01196 or R10866. No gene is listed for this step.
2) Pyruvate => Phosphoenolpyruvate. ATP + Pyruvate + H2O <=> AMP + Phosphoenolpyruvate + Orthophosphate (R00199, EC 2.7.9.2). Catalysed by pyruvate, water dikinase: ppsA (PAU_01902).
3) Phosphoenolpyruvate => Oxaloacetate. Orthophosphate + Oxaloacetate <=> H2O + Phosphoenolpyruvate + CO2 (R00345, EC 4.1.1.31). Catalysed by phosphoenolpyruvate carboxylase: ppc (PAU_04239).
4) Oxaloacetate => (S)-Malate. (S)-Malate + NAD+ <=> Oxaloacetate + NADH + H+ (R00342, EC 1.1.1.37). Catalysed by malate dehydrogenase: mdh (PAU_04048).
5) (S)-Malate <=> Fumarate. (S)-Malate <=> Fumarate + H2O (R01082, EC 4.2.1.2). Catalysed by fumarate hydratase, class II: fumC (PAU_02159).
6) Fumarate <=> Succinate. Quinone + Succinate <=> Hydroquinone + Fumarate (R02164, EC 1.3.5.1). Catalysed by succinate dehydrogenase flavoprotein subunit: sdhA (PAU_02976); succinate dehydrogenase iron-sulfur subunit: sdhB (PAU_02975); succinate dehydrogenase cytochrome b subunit: sdhC (PAU_02978); succinate dehydrogenase membrane anchor subunit: sdhD (PAU_02977); succinate dehydrogenase flavoprotein subunit: frdA (PAU_03748); succinate dehydrogenase iron-sulfur subunit: frdB (PAU_03749); succinate dehydrogenase subunit C: frdC (PAU_03750); succinate dehydrogenase subunit D: frdD (PAU_03751).
7) Succinate => Succinyl-CoA. ATP + Succinate + CoA <=> ADP + Orthophosphate + Succinyl-CoA (R00405, EC 6.2.1.5). Catalysed by succinyl-CoA synthetase alpha subunit: sucD (PAU_02971); succinyl-CoA synthetase beta subunit: sucC (PAU_02972).
8) Succinyl-CoA => 2-Oxoglutarate. Reaction R01197. No gene is listed for this step.
9) 2-Oxoglutarate => Isocitrate. Isocitrate + NADP+ <=> 2-Oxoglutarate + CO2 + NADPH + H+ (R00267, EC 1.1.1.42). Catalysed by isocitrate dehydrogenase: icdA (PAU_01740).
10) Isocitrate => cis-Aconitate. Isocitrate <=> cis-Aconitate + H2O (R01900, EC 4.2.1.3). Catalysed by aconitate hydratase: acnA (PAU_02077); aconitate hydratase 2 / 2-methylisocitrate dehydratase: acnB (PAU_01141).
11) cis-Aconitate => Citrate. Citrate <=> cis-Aconitate + H2O (R01325, EC 4.2.1.3). Catalysed by aconitate hydratase: acnA; aconitate hydratase 2 / 2-methylisocitrate dehydratase: acnB.
12) Citrate => (3S)-Citryl-CoA. Reaction R01322. No gene is listed for this step.
13) (3S)-Citryl-CoA => Oxaloacetate + Acetyl-CoA. Reaction R00354. No gene is listed for this step.

## Further reactions
Acetyl-CoA => Malonyl-CoA. ATP + Acetyl-CoA + HCO3- <=> ADP + Orthophosphate + Malonyl-CoA (R00742, EC 6.4.1.2). Catalysed by acetyl-CoA carboxylase, biotin carboxylase subunit: accC (PAU_03707), PAU_02227; acetyl-CoA carboxylase carboxyl transferase subunit alpha: accA (PAU_00660); acetyl-CoA carboxylase carboxyl transferase subunit beta: accD (PAU_01453); acetyl-CoA carboxylase biotin carboxyl carrier protein: accB (PAU_03706).
Acetoacetyl-CoA => Acetyl-CoA. 2 Acetyl-CoA <=> CoA + Acetoacetyl-CoA (R00238, EC 2.3.1.9). Catalysed by acetyl-CoA C-acetyltransferase: yqeF (PAU_03772).
10-Formyltetrahydrofolate => 5,10-Methenyltetrahydrofolate. 5,10-Methenyltetrahydrofolate + H2O <=> 10-Formyltetrahydrofolate + H+ (R01655, EC 3.5.4.9). Catalysed by methylenetetrahydrofolate dehydrogenase (NADP+) / methenyltetrahydrofolate cyclohydrolase: folD (PAU_01002).
5,10-Methenyltetrahydrofolate => 5,10-Methylenetetrahydrofolate. 5,10-Methylenetetrahydrofolate + NADP+ <=> 5,10-Methenyltetrahydrofolate + NADPH (R01220, EC 1.5.1.5). Catalysed by methylenetetrahydrofolate dehydrogenase (NADP+) / methenyltetrahydrofolate cyclohydrolase: folD.
5,10-Methylenetetrahydrofolate => 5-Methyltetrahydrofolate. 5-Methyltetrahydrofolate + NAD+ <=> 5,10-Methylenetetrahydrofolate + NADH + H+ (R07168, EC 1.5.1.54). Catalysed by methylenetetrahydrofolate reductase (NADH): metF (PAU_04242).
Acetate => Acetyl-CoA. ATP + Acetate + CoA <=> AMP + Diphosphate + Acetyl-CoA (R00235, EC 6.2.1.1). Catalysed by acetyl-CoA synthetase: acs (PAU_00062).

## Modules complete in this genome
Phosphate acetyltransferase-acetate kinase pathway, acetyl-CoA => acetate (M00579)
